Xylan degradation in Crucibulum laeve

Class: Glycan degradation. Proteins placed by automatic annotation (unreviewed entries).

Other members. Genes: BDQ12DRAFT_687917 (A0A5C3LS73), BDQ12DRAFT_695558 (A0A5C3MFZ2)
